Type III secretion system in Halarcobacter anaerophilus DSM 24636

Genome GCF_006459125.1 (Campylobacterota); 6 of 37 orthologous groups present.

- MltE, Lytic murein transglycosylase or regulatory protein (may contain LysM/invasin domain), includes type III secretion system proteins IagB/IpgF/YsaH (COG0741): AANAER_RS07720 (WP_129081701.1, 477 aa), AANAER_RS08485 (WP_044418539.1, 385 aa), AANAER_RS08820 (WP_129080921.1, 467 aa)
- SctL, Flagellar biosynthesis/Type III secretion system stator protein FliH/YscL/OrgB/HrpE, SctL family (COG1317): AANAER_RS11975 (WP_129082097.1, 219 aa)
- SctN, Flagellar biosynthesis/Type III secretion system ATPase FliI/YscN/InvC/EscN, SctN family (COG1157): AANAER_RS11875 (WP_129082086.1, 434 aa)
- SctQ, Flagellar biosynthesis/Type III secretion system protein FliN/YscQ/SpaO/HrcQ, SctQ family (COG1886): AANAER_RS11950 (WP_129082095.1, 305 aa), AANAER_RS11970 (WP_044418750.1, 95 aa)
- YlqH, Type III secretion system substrate exporter, FlhB-like (COG2257): AANAER_RS08745 (WP_129080911.1, 96 aa)
- YopM, Type III secretion system effector YopM, contains leucine-rich repeats (COG4886): AANAER_RS00580 (WP_129081335.1, 331 aa)
Not found in this genome: FlgN (COG3418), LcrH (COG6021), LcrQ (COG6030), SctA (COG6009), SctB (COG6010), SctD (COG6011), SctE (COG5613), SctF (COG6012), SctG (COG3126), SctI (COG6013), SctJ (COG4669), SctK (COG6014), SctO (COG6015), SctP (COG6016), SctR (COG4790), SctS (COG4794), SctT (COG4791), SctU (COG4792), SctV (COG4789), SctW (COG6017), SycN (COG6023), TyeA (COG6024), YopE (COG6025), YopH (COG5599), YopP (COG6026), YopR (COG6028), YopT (COG6029), YscB (COG6020), YscE (COG6019), YscG (COG6018), YscX (COG6022)
